# Purine metabolism - Ruminiclostridium papyrosolvens
KEGG pathway rpay00230
Organism: Ruminiclostridium papyrosolvens (Prokaryotes > Bacteria > Clostridia > Ruminiclostridium)
Projected from a reference pathway through KEGG orthologs, so not all of it need apply to this organism.
Class: Metabolism > Nucleotide metabolism

[De novo purine biosynthesis, PRPP + glutamine => IMP (module M00048, partly present)]
Step 1: 5-Phospho-alpha-D-ribose 1-diphosphate + L-Glutamine => 5-Phosphoribosylamine. 5-Phosphoribosylamine + Diphosphate + L-Glutamate <=> L-Glutamine + 5-Phospho-alpha-D-ribose 1-diphosphate + H2O (R01072, EC 2.4.2.14). Catalysed by amidophosphoribosyltransferase: purF (P0092_14510).
Step 2: 5-Phosphoribosylamine => 5'-Phosphoribosylglycinamide. ATP + 5-Phosphoribosylamine + Glycine <=> ADP + Orthophosphate + 5'-Phosphoribosylglycinamide (R04144, EC 6.3.4.13). Catalysed by phosphoribosylamine---glycine ligase: purD (P0092_14490).
Step 3: 5'-Phosphoribosylglycinamide => 5'-Phosphoribosyl-N-formylglycinamide. 10-Formyltetrahydrofolate + 5'-Phosphoribosylglycinamide <=> Tetrahydrofolate + 5'-Phosphoribosyl-N-formylglycinamide (R04325, EC 2.1.2.2). Catalysed by phosphoribosylglycinamide formyltransferase 1: purN (P0092_14500).
Step 4: 5'-Phosphoribosyl-N-formylglycinamide => 2-(Formamido)-N1-(5'-phosphoribosyl)acetamidine. ATP + 5'-Phosphoribosyl-N-formylglycinamide + L-Glutamine + H2O <=> ADP + Orthophosphate + 2-(Formamido)-N1-(5'-phosphoribosyl)acetamidine + L-Glutamate (R04463, EC 6.3.5.3). Catalysed by phosphoribosylformylglycinamidine synthase: P0092_07795.
Step 5: 2-(Formamido)-N1-(5'-phosphoribosyl)acetamidine => Aminoimidazole ribotide. ATP + 2-(Formamido)-N1-(5'-phosphoribosyl)acetamidine <=> ADP + Orthophosphate + Aminoimidazole ribotide (R04208, EC 6.3.3.1). Catalysed by phosphoribosylformylglycinamidine cyclo-ligase: purM (P0092_14505).
Step 6: Aminoimidazole ribotide => 5-Carboxyamino-1-(5-phospho-D-ribosyl)imidazole. Reaction R07404. No gene is listed for this step.
Step 7: 5-Carboxyamino-1-(5-phospho-D-ribosyl)imidazole <=> 1-(5-Phospho-D-ribosyl)-5-amino-4-imidazolecarboxylate (R07405, EC 5.4.99.18). Catalysed by 5-(carboxyamino)imidazole ribonucleotide mutase: purE (P0092_14515).
Step 8: 1-(5-Phospho-D-ribosyl)-5-amino-4-imidazolecarboxylate <=> 1-(5'-Phosphoribosyl)-5-amino-4-(N-succinocarboxamide)-imidazole. ATP + 1-(5-Phospho-D-ribosyl)-5-amino-4-imidazolecarboxylate + L-Aspartate <=> ADP + Orthophosphate + 1-(5'-Phosphoribosyl)-5-amino-4-(N-succinocarboxamide)-imidazole (R04591, EC 6.3.2.6). Catalysed by phosphoribosylaminoimidazole-succinocarboxamide synthase: P0092_02200.
Step 9: 1-(5'-Phosphoribosyl)-5-amino-4-(N-succinocarboxamide)-imidazole <=> 1-(5'-Phosphoribosyl)-5-amino-4-imidazolecarboxamide. 1-(5'-Phosphoribosyl)-5-amino-4-(N-succinocarboxamide)-imidazole <=> Fumarate + 1-(5'-Phosphoribosyl)-5-amino-4-imidazolecarboxamide (R04559, EC 4.3.2.2). Catalysed by adenylosuccinate lyase: purB (P0092_10410).
Step 10: 1-(5'-Phosphoribosyl)-5-amino-4-imidazolecarboxamide => 1-(5'-Phosphoribosyl)-5-formamido-4-imidazolecarboxamide. 10-Formyltetrahydrofolate + 1-(5'-Phosphoribosyl)-5-amino-4-imidazolecarboxamide <=> Tetrahydrofolate + 1-(5'-Phosphoribosyl)-5-formamido-4-imidazolecarboxamide (R04560, EC 2.1.2.3). Catalysed by phosphoribosylaminoimidazolecarboxamide formyltransferase / IMP cyclohydrolase: purH (P0092_14495).
Step 11: 1-(5'-Phosphoribosyl)-5-formamido-4-imidazolecarboxamide <=> IMP. IMP + H2O <=> 1-(5'-Phosphoribosyl)-5-formamido-4-imidazolecarboxamide (R01127, EC 3.5.4.10). Catalysed by phosphoribosylaminoimidazolecarboxamide formyltransferase / IMP cyclohydrolase: purH.

[Guanine ribonucleotide biosynthesis, IMP => GDP,GTP (module M00050, partly present)]
Step 1: IMP => Xanthosine 5'-phosphate. IMP + NAD+ + H2O <=> Xanthosine 5'-phosphate + NADH + H+ (R01130, EC 1.1.1.205). Catalysed by IMP dehydrogenase: P0092_02245.
Step 2: Xanthosine 5'-phosphate => GMP. ATP + Xanthosine 5'-phosphate + Ammonia <=> AMP + Diphosphate + GMP (R01230, EC 6.3.5.2). Catalysed by GMP synthase (glutamine-hydrolysing): guaA (P0092_14925). Alternatively: ATP + Xanthosine 5'-phosphate + L-Glutamine + H2O <=> AMP + Diphosphate + GMP + L-Glutamate (R01231, EC 6.3.5.2). Catalysed by GMP synthase (glutamine-hydrolysing): guaA.
Step 3: GMP <=> GDP. ATP + GMP <=> ADP + GDP (R00332, EC 2.7.4.8). Catalysed by guanylate kinase: gmk (P0092_12400).
Step 4: GDP <=> GTP. Reaction R00330. No gene is listed for this step.

[Adenine ribonucleotide degradation, AMP => Urate (module M00958, partly present)]
Step 1: AMP => IMP. Reaction R00181. No gene is listed for this step.
Step 2: IMP => Inosine. IMP + H2O <=> Inosine + Orthophosphate (R01126, EC 3.1.3.5). Catalysed by 5'-nucleotidase / UDP-sugar diphosphatase: P0092_04075, P0092_05335, P0092_16590.
Step 3: From the substrate of step 1: AMP => Adenosine. AMP + H2O <=> Adenosine + Orthophosphate (R00183, EC 3.1.3.5). Catalysed by 5'-nucleotidase / UDP-sugar diphosphatase: P0092_04075, P0092_05335, P0092_16590.
Step 4: Adenosine => Inosine. Adenosine + H2O <=> Inosine + Ammonia (R01560, EC 3.5.4.4). Catalysed by purine-nucleoside/S-methyl-5'-thioadenosine phosphorylase / adenosine deaminase: pgeF (P0092_09770).
Step 5: Inosine <=> Hypoxanthine. Inosine + Orthophosphate <=> Hypoxanthine + alpha-D-Ribose 1-phosphate (R01863, EC 2.4.2.1). Catalysed by purine-nucleoside phosphorylase: deoD (P0092_21320); purine-nucleoside/S-methyl-5'-thioadenosine phosphorylase / adenosine deaminase: pgeF.
Step 6: Hypoxanthine => Xanthine. Reaction R01768 or R01769. No gene is listed for this step.
Step 7: Xanthine => Urate. Reaction R02103 or R02107. No gene is listed for this step.

[Adenine ribonucleotide biosynthesis, IMP => ADP,ATP (module M00049, partly present)]
Step 1: IMP => N6-(1,2-Dicarboxyethyl)-AMP. GTP + IMP + L-Aspartate <=> GDP + Orthophosphate + N6-(1,2-Dicarboxyethyl)-AMP (R01135, EC 6.3.4.4). Catalysed by adenylosuccinate synthase: P0092_04730.
Step 2: N6-(1,2-Dicarboxyethyl)-AMP => AMP. N6-(1,2-Dicarboxyethyl)-AMP <=> Fumarate + AMP (R01083, EC 4.3.2.2). Catalysed by adenylosuccinate lyase: purB.
Step 3: AMP <=> ADP. ATP + AMP <=> 2 ADP (R00127, EC 2.7.4.3). Catalysed by adenylate kinase: P0092_02415.
Step 4: ADP <=> ATP. Reaction R00331. No gene is listed for this step.

[Guanine ribonucleotide degradation, GMP => Urate (module M00959, partly present)]
Step 1: GMP => Guanosine. GMP + H2O <=> Guanosine + Orthophosphate (R01227, EC 3.1.3.5). Catalysed by 5'-nucleotidase / UDP-sugar diphosphatase: P0092_04075, P0092_05335, P0092_16590.
Step 2: Guanosine <=> Guanine. Guanosine + Orthophosphate <=> Guanine + alpha-D-Ribose 1-phosphate (R02147, EC 2.4.2.1). Catalysed by purine-nucleoside phosphorylase: deoD; purine-nucleoside/S-methyl-5'-thioadenosine phosphorylase / adenosine deaminase: pgeF.
Step 3: Guanine => Xanthine. Reaction R01676. No gene is listed for this step.
Step 4: Xanthine => Urate. Reaction R02103 or R02107. No gene is listed for this step.

[Further reactions]
- D-Ribose 5-phosphate => 5-Phospho-alpha-D-ribose 1-diphosphate. ATP + D-Ribose 5-phosphate <=> AMP + 5-Phospho-alpha-D-ribose 1-diphosphate (R01049, EC 2.7.6.1). Catalysed by ribose-phosphate pyrophosphokinase: P0092_20455.
- 1-(5'-Phosphoribosyl)-5-amino-4-imidazolecarboxamide <=> 5-Amino-4-imidazolecarboxyamide. 1-(5'-Phosphoribosyl)-5-amino-4-imidazolecarboxamide + Diphosphate <=> 5-Amino-4-imidazolecarboxyamide + 5-Phospho-alpha-D-ribose 1-diphosphate (R04378, EC 2.4.2.7). Catalysed by adenine phosphoribosyltransferase: P0092_13250.
- Hypoxanthine => IMP. IMP + Diphosphate <=> Hypoxanthine + 5-Phospho-alpha-D-ribose 1-diphosphate (R01132, EC 2.4.2.8). Catalysed by hypoxanthine phosphoribosyltransferase: hpt (P0092_00390).
- Adenine <=> Deoxyadenosine. Deoxyadenosine + Orthophosphate <=> Adenine + 2-Deoxy-D-ribose 1-phosphate (R02557, EC 2.4.2.1). Catalysed by purine-nucleoside phosphorylase: deoD.
- dAMP <=> dADP. ATP + dAMP <=> ADP + dADP (R01547, EC 2.7.4.3). Catalysed by adenylate kinase: P0092_02415.
- dAMP <=> Deoxyadenosine. dAMP + H2O <=> Deoxyadenosine + Orthophosphate (R02088, EC 3.1.3.5, 3.1.3.89). Catalysed by 5'-deoxynucleotidase: yfbR (P0092_12460); 5'-nucleotidase / UDP-sugar diphosphatase: P0092_04075, P0092_05335, P0092_16590.
- Deoxyinosine <=> Hypoxanthine. Deoxyinosine + Orthophosphate <=> Hypoxanthine + 2-Deoxy-D-ribose 1-phosphate (R02748, EC 2.4.2.1). Catalysed by purine-nucleoside phosphorylase: deoD.
- AMP <=> Adenine. AMP + Diphosphate <=> Adenine + 5-Phospho-alpha-D-ribose 1-diphosphate (R00190, EC 2.4.2.7). Catalysed by adenine phosphoribosyltransferase: P0092_13250.
- Inosine <=> IMP. ATP + Inosine <=> ADP + IMP (R01131, EC 2.7.1.73). Catalysed by nucleoside kinase: P0092_17380.
- Adenosine <=> Adenine. Adenosine + Orthophosphate <=> Adenine + alpha-D-Ribose 1-phosphate (R01561, EC 2.4.2.1). Catalysed by purine-nucleoside phosphorylase: deoD; purine-nucleoside/S-methyl-5'-thioadenosine phosphorylase / adenosine deaminase: pgeF.
- Xanthine => Xanthosine 5'-phosphate. Xanthosine 5'-phosphate + Diphosphate <=> Xanthine + 5-Phospho-alpha-D-ribose 1-diphosphate (R02142, EC 2.4.2.22, 2.4.2.8). Catalysed by hypoxanthine phosphoribosyltransferase: hpt; xanthine phosphoribosyltransferase: P0092_06605.
- Xanthosine 5'-phosphate => Xanthosine. Xanthosine 5'-phosphate + H2O <=> Xanthosine + Orthophosphate (R02719, EC 3.1.3.5). Catalysed by 5'-nucleotidase / UDP-sugar diphosphatase: P0092_04075, P0092_05335, P0092_16590.
- Xanthosine <=> Xanthine. Xanthosine + Orthophosphate <=> Xanthine + alpha-D-Ribose 1-phosphate (R02297, EC 2.4.2.1). Catalysed by purine-nucleoside phosphorylase: deoD.
- P1,P4-Bis(5'-adenosyl)tetraphosphate => ADP. P1,P4-Bis(5'-adenosyl)tetraphosphate + H2O <=> 2 ADP (R00125, EC 3.6.1.41). Catalysed by bis(5'-nucleosyl)-tetraphosphatase (symmetrical): yqeK (P0092_06235).
- ADP => dADP. dADP + Thioredoxin disulfide + H2O <=> Thioredoxin + ADP (R02017, EC 1.17.4.1). Catalysed by ribonucleoside-diphosphate reductase alpha chain: P0092_04895.
- ATP => AMP. ATP + H2O <=> AMP + Diphosphate (R00087, EC 3.6.1.9). Catalysed by nucleoside triphosphate diphosphatase: mazG (P0092_20425).
- ATP => dATP. ATP + Formate <=> dATP + CO2 + H2O (R11634, EC 1.1.98.6). Catalysed by ribonucleoside-triphosphate reductase (formate): P0092_10275.
- GMP <=> Guanosine. ATP + Guanosine <=> ADP + GMP (R01228, EC 2.7.1.73). Catalysed by nucleoside kinase: P0092_17380.
- Guanine => GMP. GMP + Diphosphate <=> Guanine + 5-Phospho-alpha-D-ribose 1-diphosphate (R01229, EC 2.4.2.22, 2.4.2.8). Catalysed by hypoxanthine phosphoribosyltransferase: hpt; xanthine phosphoribosyltransferase: P0092_06605.
- GDP => dGDP. dGDP + Thioredoxin disulfide + H2O <=> GDP + Thioredoxin (R02019, EC 1.17.4.1). Catalysed by ribonucleoside-diphosphate reductase alpha chain: P0092_04895.
- dGTP => dGMP. dGTP + H2O <=> dGMP + Diphosphate (R01855, EC 3.6.1.-). Catalysed by XTP/dITP diphosphohydrolase: P0092_06130.
- dGMP <=> Deoxyguanosine. dGMP + H2O <=> Deoxyguanosine + Orthophosphate (R01968, EC 3.1.3.5, 3.1.3.89). Catalysed by 5'-deoxynucleotidase: yfbR; 5'-nucleotidase / UDP-sugar diphosphatase: P0092_04075, P0092_05335, P0092_16590.
- dGMP <=> dGDP. ATP + dGMP <=> ADP + dGDP (R02090, EC 2.7.4.8). Catalysed by guanylate kinase: gmk.
- N6-Succino-2-amino-2'-deoxyadenylate => dZMP. N6-Succino-2-amino-2'-deoxyadenylate <=> dZMP + Fumarate (R12851, EC 4.3.2.2). Catalysed by adenylosuccinate lyase: purB.
- dZMP => dZDP. dZMP + ATP <=> dZDP + ADP (R12852, EC 2.7.4.8). Catalysed by guanylate kinase: gmk.
- Deoxyguanosine <=> Guanine. Deoxyguanosine + Orthophosphate <=> Guanine + 2-Deoxy-D-ribose 1-phosphate (R01969, EC 2.4.2.1). Catalysed by purine-nucleoside phosphorylase: deoD.
- dGTP => Deoxyguanosine. dGTP + H2O <=> Deoxyguanosine + Triphosphate (R01856, EC 3.1.5.1). Catalysed by dGTPase: dgt (P0092_10035), P0092_12465.
- GTP => GMP. GTP + H2O <=> GMP + Diphosphate (R00426, EC 3.6.1.9). Catalysed by nucleoside triphosphate diphosphatase: mazG.
- GTP => Guanosine 3'-diphosphate 5'-triphosphate. ATP + GTP <=> AMP + Guanosine 3'-diphosphate 5'-triphosphate (R00429, EC 2.7.6.5). Catalysed by GTP diphosphokinase / guanosine-3',5'-bis(diphosphate) 3'-diphosphatase: P0092_13245; GTP pyrophosphokinase: P0092_20845.
- Guanosine 3',5'-bis(diphosphate) <=> GDP. Guanosine 3',5'-bis(diphosphate) + H2O <=> GDP + Diphosphate (R00336, EC 3.1.7.2). Catalysed by GTP diphosphokinase / guanosine-3',5'-bis(diphosphate) 3'-diphosphatase: P0092_13245.
- GTP => dGTP. GTP + Formate <=> dGTP + CO2 + H2O (R11633, EC 1.1.98.6). Catalysed by ribonucleoside-triphosphate reductase (formate): P0092_10275.
- ITP => IMP. ITP + H2O <=> IMP + Diphosphate (R00720, EC 3.6.1.66). Catalysed by XTP/dITP diphosphohydrolase: P0092_06130; nucleoside triphosphate diphosphatase: mazG.
- ADP-ribose => D-Ribose 5-phosphate. ADP-ribose + H2O <=> AMP + D-Ribose 5-phosphate (R01054, EC 3.6.1.13, 3.6.1.-). Catalysed by ADP-ribose diphosphatase: P0092_12170.
- alpha-D-Ribose 1-phosphate <=> D-Ribose 5-phosphate (R01057, EC 5.4.2.2, 5.4.2.7). Catalysed by phosphoglucomutase: P0092_06665; phosphopentomutase: P0092_20690.
- XTP => Xanthosine 5'-phosphate. XTP + H2O <=> Xanthosine 5'-phosphate + Diphosphate (R02720, EC 3.6.1.66). Catalysed by XTP/dITP diphosphohydrolase: P0092_06130.
- dITP => 2'-Deoxyinosine 5'-phosphate. dITP + H2O <=> 2'-Deoxyinosine 5'-phosphate + Diphosphate (R03531, EC 3.6.1.66). Catalysed by XTP/dITP diphosphohydrolase: P0092_06130.
- 2',3'-Cyclic AMP => 3'-AMP. 2',3'-Cyclic AMP + H2O <=> 3'-AMP (R03537, EC 3.1.4.16). Catalysed by 2',3'-cyclic-nucleotide 2'-phosphodiesterase: P0092_09765.
- 2',3'-Cyclic GMP => Guanosine 3'-phosphate. 2',3'-Cyclic GMP + H2O <=> Guanosine 3'-phosphate (R05135, EC 3.1.4.16). Catalysed by 2',3'-cyclic-nucleotide 2'-phosphodiesterase: P0092_09765.
- Sulfate => Adenylyl sulfate. ATP + Sulfate <=> Diphosphate + Adenylyl sulfate (R00529, EC 2.7.7.4). Catalysed by bifunctional enzyme CysN/CysC: P0092_11400; sulfate adenylyltransferase subunit 2: P0092_11405.
- Adenylyl sulfate => 3'-Phosphoadenylyl sulfate. ATP + Adenylyl sulfate <=> ADP + 3'-Phosphoadenylyl sulfate (R00509, EC 2.7.1.25). Catalysed by bifunctional enzyme CysN/CysC: P0092_11400.

[Modules complete in this genome]
- PRPP biosynthesis, ribose-5P => PRPP (M00005)
